Target: OR4D11
Organism: Homo sapiens
Evidence: text mining, prediction, high-throughput screens or automatic expansion of pathway diagrams; not curated as such by hand
Identifier: Q8NGI4
Protein name: Olfactory receptor 4D11

Text-mined or predicted regulation:
1. Transcription factors without a cited paper, each regulates transcription of OR4D11: E2F1, TAL1 [PAZAR, DoRothEA confidence D]; ESR1 [HOCOMOCO, JASPAR, PAZAR, DoRothEA confidence C]

Intercellular roles and location: cell surface, plasma membrane, receptor, transmembrane